Pathway: Methane metabolism - Francisella tularensis subsp. novicida U112
KEGG pathway ftn00680
Organism: Francisella tularensis subsp. novicida U112 (Prokaryotes > Bacteria > other Gammaproteobacteria > Francisella)
Derived from the reference map by orthology, which does not show that the pathway is active here.
Class: Metabolism > Energy metabolism

Serine biosynthesis, glycerate-3P => serine (module M00020, complete in this genome)
Step 1: 3-Phospho-D-glycerate => 3-Phosphonooxypyruvate. 3-Phospho-D-glycerate + NAD+ <=> 3-Phosphonooxypyruvate + NADH + H+ (R01513, EC 1.1.1.95). Catalysed by D-3-phosphoglycerate dehydrogenase / 2-oxoglutarate reductase: serA (FTN_1249).
Step 2: 3-Phosphonooxypyruvate => O-Phospho-L-serine. O-Phospho-L-serine + 2-Oxoglutarate <=> 3-Phosphonooxypyruvate + L-Glutamate (R04173, EC 2.6.1.52). Catalysed by phosphoserine aminotransferase: serC (FTN_0955).
Step 3: O-Phospho-L-serine => L-Serine. O-Phospho-L-serine + H2O <=> L-Serine + Orthophosphate (R00582, EC 3.1.3.3). Catalysed by phosphoserine phosphatase: serB (FTN_0742).

Further reactions
* Glycine => L-Serine. 5,10-Methylenetetrahydrofolate + Glycine + H2O <=> Tetrahydrofolate + L-Serine (R00945, EC 2.1.2.1). Catalysed by glycine hydroxymethyltransferase: glyA (FTN_1259).
* 2-Phospho-D-glycerate <=> Phosphoenolpyruvate. 2-Phospho-D-glycerate <=> Phosphoenolpyruvate + H2O (R00658, EC 4.2.1.11). Catalysed by enolase 1/2/3: eno (FTN_0621).
* Oxaloacetate => (S)-Malate. (S)-Malate + NAD+ <=> Oxaloacetate + NADH + H+ (R00342, EC 1.1.1.37). Catalysed by malate dehydrogenase: mdh (FTN_0980).
* Acetate <=> Acetyl phosphate. ATP + Acetate <=> ADP + Acetyl phosphate (R00315, EC 2.7.2.1). Catalysed by acetate kinase: ackA (FTN_0125).
* Acetyl phosphate <=> Acetyl-CoA. Acetyl-CoA + Orthophosphate <=> CoA + Acetyl phosphate (R00230, EC 2.3.1.8). Catalysed by phosphate acetyltransferase: pta (FTN_0126).
* Acetate <=> Acetyl-CoA. ATP + Acetate + CoA <=> AMP + Diphosphate + Acetyl-CoA (R00235, EC 6.2.1.1). Catalysed by acetyl-CoA synthetase: acs (FTN_0730).
* (2R)-3-Sulfolactate => 3-Sulfopyruvate. (2R)-3-Sulfolactate + NAD+ <=> 3-Sulfopyruvate + NADH + H+ (R07136, EC 1.1.1.37). Catalysed by malate dehydrogenase: mdh.
* Glycerone phosphate <=> D-Fructose 1,6-bisphosphate. D-Fructose 1,6-bisphosphate <=> Glycerone phosphate + D-Glyceraldehyde 3-phosphate (R01068, EC 4.1.2.13). Catalysed by fructose-bisphosphate aldolase, class II: fbaA (FTN_1329).
* D-Fructose 1,6-bisphosphate => D-Fructose 6-phosphate. D-Fructose 1,6-bisphosphate + H2O <=> D-Fructose 6-phosphate + Orthophosphate (R00762, EC 3.1.3.11). Catalysed by fructose-1,6-bisphosphatase II: gplX (FTN_0298).
* L-Serine => 5,10-Methylenetetrahydromethanopterin. L-Serine + 5,6,7,8-Tetrahydromethanopterin <=> 5,10-Methylenetetrahydromethanopterin + Glycine + H2O (R09099, EC 2.1.2.1). Catalysed by glycine hydroxymethyltransferase: glyA.
* 2-Phospho-D-glycerate <=> 3-Phospho-D-glycerate (R01518, EC 5.4.2.12). Catalysed by 2,3-bisphosphoglycerate-independent phosphoglycerate mutase: gpmI (FTN_0648).
* Formate => CO2. Formate + NAD+ <=> H+ + CO2 + NADH (R00519, EC 1.17.1.9). Catalysed by formate dehydrogenase: FTN_1719.
* S-(Hydroxymethyl)glutathione => S-Formylglutathione. S-(Hydroxymethyl)glutathione + NAD+ <=> S-Formylglutathione + NADH + H+ (R06983, EC 1.1.1.284). Catalysed by S-(hydroxymethyl)glutathione dehydrogenase / alcohol dehydrogenase: adhC (FTN_0409).

Modules complete in this genome
* Serine biosynthesis, glycerate-3P => serine (M00020)
